Organism: Prasinoderma coloniale
Source: MapMan bin assignment (PLAZA 5.0)

Genes assigned to this bin (1):
- PRCOL_00000946

MapMan bin: Cellular respiration > oxidative phosphorylation > ATP synthase complex > peripheral MF1 subcomplex > subunit epsilon
Identifier: 2.4.6.2.6
Parent bin: Cellular respiration > oxidative phosphorylation > ATP synthase complex > peripheral MF1 subcomplex
